AMP biosynthesis via salvage pathway in Nematocida parisii ERTm3

Class: Purine metabolism. Proteins placed by automatic annotation (unreviewed entries).

Sub-pathway: AMP from adenosine
Step 1 of 1: adenosine kinase (EC 2.7.1.20). Genes: NEQG_02543 (I3EDB1), NEQG_00197 (I3EJN0)
  adenosine + ATP = AMP + ADP + H(+) [RHEA:20824]
